Tetrahydrofolate biosynthesis in Enterococcus devriesei

Class: Cofactor biosynthesis. Proteins placed by automatic annotation (unreviewed entries).

Sub-pathway: 5,6,7,8-tetrahydrofolate from 7,8-dihydrofolate
Step 1 of 1: dihydrofolate reductase (EC 1.5.1.3). Genes: RV00_GL001214 (A0A1L8SXH1)
  (6S)-5,6,7,8-tetrahydrofolate + NADP(+) = 7,8-dihydrofolate + NADPH + H(+) [RHEA:15009]
